A KEGG organism pathway
Organism: Vreelandella sp. SM1641 (Prokaryotes > Bacteria > other Gammaproteobacteria > Vreelandella)
Derived from the reference map by orthology, which does not show that the pathway is active here.

[Reactions]
- L-Tyrosine <=> 3-(4-Hydroxyphenyl)pyruvate. L-Tyrosine + 2-Oxoglutarate <=> 3-(4-Hydroxyphenyl)pyruvate + L-Glutamate (R00734, EC 2.6.1.1, 2.6.1.9). Catalysed by aspartate aminotransferase: V8F66_11915; histidinol-phosphate aminotransferase: V8F66_03275, hisC (V8F66_07205), hisC (V8F66_17305).
- Prephenate => 3-(4-Hydroxyphenyl)pyruvate. Prephenate + NAD+ <=> 3-(4-Hydroxyphenyl)pyruvate + CO2 + NADH + H+ (R01728, EC 1.3.1.12). Catalysed by cyclohexadieny/prephenate dehydrogenase / 3-phosphoshikimate 1-carboxyvinyltransferase: V8F66_10035.

The pathway described above: Novobiocin biosynthesis - Vreelandella sp. SM1641
KEGG pathway vrs00401
Class: Metabolism > Biosynthesis of other secondary metabolites
